Tetrahydrofolate biosynthesis in Rhynchophorus ferrugineus

Class: Cofactor biosynthesis. Proteins placed by automatic annotation (unreviewed entries).

Sub-pathway: 5,6,7,8-tetrahydrofolate from 7,8-dihydrofolate
Step 1 of 1: dihydrofolate reductase (EC 1.5.1.3). Genes: GWI33_019472 (A0A834I5A3), GWI33_019473 (A0A834M1C5)
  (6S)-5,6,7,8-tetrahydrofolate + NADP(+) = 7,8-dihydrofolate + NADPH + H(+) [RHEA:15009]
